EMBL GEMs Lactobacillus cacaonum DSM 21116: Citric Acid Cycle
Organism: Lactobacillus cacaonum DSM 21116
4 reactions and 7 genes.
The model file names no subsystems; reactions are grouped by the subsystem or pathway that their identifiers have in BiGG, VMH, KEGG or MetaCyc, so a group may be only a fragment of its pathway.

1. Citrate lyase (CITL), EC 4.1.3.6
   Citrate => Acetate + Oxaloacetate  (cytosol)
   Genes: WP_057828350.1 and WP_057828351.1 and WP_057828352.1

2. Malate dehydrogenase (MDH), EC 1.1.1.37
   L-Malate + NAD+ <=> H+ + NADH + Oxaloacetate  (cytosol)
   Genes: WP_057828506.1 or WP_057829664.1

3. Fumarase (FUM), EC 4.2.1.2
   Fumarate + H2O <=> L-Malate  (cytosol)
   Genes: WP_057829754.1

4. 2 oxoglutarate decarboxylase (OXGDC), EC 4.1.1.71
   2-Oxoglutarate + H+ => CO2 + Succinic semialdehyde  (cytosol)
   Genes: WP_057828219.1